Dimethylallyl diphosphate biosynthesis in Macrococcus brunensis

Class: Isoprenoid biosynthesis. Proteins placed by automatic annotation (unreviewed entries).

Sub-pathway: dimethylallyl diphosphate from (2E)-4-hydroxy-3-methylbutenyl diphosphate
Step 1 of 1: 4-hydroxy-3-methylbut-2-enyl diphosphate reductase (EC 1.17.7.4). Genes: ispH (ERX27_04320, A0A4R6BE91)
  isopentenyl diphosphate + 2 oxidized [2Fe-2S]-[ferredoxin] + H2O = (2E)-4-hydroxy-3-methylbut-2-enyl diphosphate + 2 reduced [2Fe-2S]-[ferredoxin] + 2 H(+) [RHEA:24488]
  dimethylallyl diphosphate + 2 oxidized [2Fe-2S]-[ferredoxin] + H2O = (2E)-4-hydroxy-3-methylbut-2-enyl diphosphate + 2 reduced [2Fe-2S]-[ferredoxin] + 2 H(+) [RHEA:24825]
